A KEGG organism pathway
Organism: Euzebyella marina (Prokaryotes > Bacteria > Bacteroidota > Euzebyella)
The steps and any description are KEGG's general ones. This genome's genes are matched to them by orthology.

Genes
D1013_13180: endonuclease III [K10773; EC 3.2.2.-, 4.2.99.18]
D1013_12525: uracil-DNA glycosylase [K03648; EC 3.2.2.27]
mutY (D1013_19755): A/G-specific adenine glycosylase [K03575; EC 3.2.2.31]
D1013_19570: DNA-3-methyladenine glycosylase I [K01246; EC 3.2.2.20]
xth (D1013_19920): exodeoxyribonuclease III [K01142; EC 3.1.11.2]
xth (D1013_01565): exodeoxyribonuclease III [K01142; EC 3.1.11.2]
D1013_03750: DNA polymerase I [K02335; EC 2.7.7.7]
recJ (D1013_00325): single-stranded-DNA-specific exonuclease RecJ [K07462; EC 3.1.-.-]
ligA (D1013_11070): NAD-dependent DNA ligase LigA [K01972; EC 6.5.1.2]

Name of this pathway: Base excision repair - Euzebyella marina
KEGG pathway emar03410
Class: Genetic Information Processing > Replication and repair
